AGORA2 Cohnella laeviribosi DSM 21336: Plant polysaccharide degradation
Organism: Cohnella laeviribosi DSM 21336
6 reactions and 7 genes.

reaction | equation | compartment | EC | gene rule | PMID
ARABASE3e: arabinotriose arabinosidase | Arabinotriose + 2 Water → 3 L-arabinose | extracellular space | 3.2.1.55 | F560_RS0110410 or F560_RS0120940 | -
STYSGH: a-galactosidase (stachyose) | Water + Stachyose ⇌ D-Galactose + Raffinose | cytosol | 3.2.1.22 | F560_RS0120440 or F560_RS0104680 or F560_RS0118045 | -
RAFGH: Raffinose galactohydrolase | Water + Raffinose → D-Galactose + Sucrose | cytosol | 3.2.1.22 | F560_RS0120440 or F560_RS0104680 or F560_RS0118045 | -
SUCR: sucrose hydrolyzing enzyme | Water + Sucrose → D-Fructose + D-glucose | cytosol | 3.2.1.26 | F560_RS0103040 | -
RAFH: raffinose hydrolyzing enzyme | Water + Raffinose → D-Fructose + Melibiose | cytosol | 3.2.1.26 | F560_RS0105895 | -
GALS3: a-galactosidase (melibiose) | Water + Melibiose → D-Galactose + D-glucose | cytosol | 3.2.1.22 | F560_RS0118045 or F560_RS0104680 or F560_RS0120440 | -

Genes: F560_RS0110410, F560_RS0120940, F560_RS0118045, F560_RS0104680, F560_RS0120440, F560_RS0105895, F560_RS0103040